Plant polysaccharide degradation in Coprococcus comes ERR1022427
Subsystem of AGORA2 Coprococcus comes ERR1022427, a genome-scale metabolic model of Coprococcus comes ERR1022427, version 2.01. It holds 8 reactions and 5 genes.

- Arabinotriose + 2 H2O → 3 L-arabinose in the extracellular space. arabinotriose arabinosidase (EC 3.2.1.55), encoded by ERR1022427.contigs.RAST.CDS.2043. MetaNetX MNXR80461.
- H2O + Melibiose → D-Galactose + D-glucose in the cytosol. a-galactosidase (melibiose) (EC 3.2.1.22), encoded by ERR1022427.contigs.RAST.CDS.2136 or ERR1022427.contigs.RAST.CDS.1333. MetaNetX MNXR93706.
- H2O + Stachyose ⇌ D-Galactose + Raffinose in the cytosol. a-galactosidase (stachyose) (EC 3.2.1.22), encoded by ERR1022427.contigs.RAST.CDS.1333 or ERR1022427.contigs.RAST.CDS.2136. MetaNetX MNXR35877.
- H2O + Raffinose → D-Galactose + Sucrose in the cytosol. Raffinose galactohydrolase (EC 3.2.1.22), encoded by ERR1022427.contigs.RAST.CDS.1333 or ERR1022427.contigs.RAST.CDS.2136. MetaNetX MNXR32322.
- H2O + Sucrose → D-Fructose + D-glucose in the cytosol. sucrose hydrolyzing enzyme (EC 3.2.1.26), encoded by ERR1022427.contigs.RAST.CDS.271 or ERR1022427.contigs.RAST.CDS.3429. MetaNetX MNXR93687.
- 2 H2O + Kestose (2 fru, 1 glc inulin-type fructo-oligosaccharide) → 2 D-Fructose + D-glucose in the extracellular space. Beta-2-1 fructan degradation, extracellular (EC 3.2.1.65), no gene assigned.
- 4 H2O + Kestopentaose (4 fru, 1 glc inulin-type fructo-oligosaccharide) → 4 D-Fructose + D-glucose in the extracellular space. Beta-2-1 fructan degradation, extracellular (EC 3.2.1.65), no gene assigned.
- 3 H2O + Kestotetraose (3 fru, 1 glc inulin-type fructo-oligosaccharide) → 3 D-Fructose + D-glucose in the extracellular space. Beta-2-1 fructan degradation, extracellular (EC 3.2.1.65), no gene assigned.

Genes: ERR1022427.contigs.RAST.CDS.2043, ERR1022427.contigs.RAST.CDS.2136, ERR1022427.contigs.RAST.CDS.1333, ERR1022427.contigs.RAST.CDS.271, ERR1022427.contigs.RAST.CDS.3429